FBLL1: predicted functional interactions
Reactome functional interaction network. Organism: Homo sapiens.

- FBLL1 has a predicted functional interaction (classifier score) with GAR1 (0.91), NHP2 (0.90), NOP56 (0.90), NOP58 (0.90).